MapMan bin: Solute transport > carrier-mediated transport > MFS superfamily > SP family > monosaccharide transporter (AZT)
Species: Elaeis guineensis
Database: MapMan bin assignment (PLAZA 5.0)
Identifier: 24.2.2.1.4
Parent bin: Solute transport > carrier-mediated transport > MFS superfamily > SP family

Genes assigned to this bin (5):
p5.00_sc00017_p0026, p5.00_sc00361_p0003, p5.00_sc00361_p0004, p5.00_sc01876_p0001, p5.00_sc01876_p0002
